A KEGG organism pathway
Organism: Kutzneria albida (Prokaryotes > Bacteria > Actinomycetota > Kutzneria)
The steps and any description are KEGG's general ones. This genome's genes are matched to them by orthology.

[Interactions and regulation (reference wiring, genes placed by orthology)]
KALB_5056 [penP] group (KALB_5056 [penP], KALB_5058 [penP], KALB_3979 [penP], KALB_2315 [penP]) inhibits beta-Lactam antibiotics.
beta-Lactam antibiotics inhibits KALB_2860 [ftsI]/KALB_7125 [ftsI].
beta-Lactam antibiotics indirectly activates KALB_809 [oppA] group (KALB_809 [oppA], KALB_3692 [oppA], KALB_810 [oppB], KALB_811 [oppC], KALB_812 [oppD], KALB_813 [oppF]).
KALB_809 [oppA] group indirectly activates KALB_2661 [nagZ]/KALB_2241 [nagZ]/KALB_321 [nagZ].

[Genes]
KALB_2661: glycosyl hydrolase [K01207; EC 3.2.1.52]
KALB_2241: beta-glucosidase [K01207; EC 3.2.1.52]
KALB_321: beta-N-acetylglucosaminidase (putative secreted protein) [K01207; EC 3.2.1.52]
KALB_809: oligopeptide/dipeptide ABC transporter periplasmic protein [K15580]
KALB_3692: dipeptide/oligopeptide ABC transporter periplasmic protein [K15580]
KALB_810: putative peptide ABC transporter, permease component [K15581]
KALB_811: dipeptide/oligopeptide/nickel ABC transporter permease [K15582]
KALB_812: putative peptide import ATP-binding protein [K15583]
KALB_813: Oligopeptide transport ATP-binding protein AppF [K10823]
KALB_5056: hypothetical protein [K17836; EC 3.5.2.6]
KALB_5058: hypothetical protein [K17836; EC 3.5.2.6]
KALB_3979: hypothetical protein [K17836; EC 3.5.2.6]
KALB_2315: hypothetical protein [K17836; EC 3.5.2.6]
KALB_2860: hypothetical protein [K03587; EC 3.4.16.4]
KALB_7125: hypothetical protein [K03587; EC 3.4.16.4]

The pathway described above: beta-Lactam resistance - Kutzneria albida
KEGG pathway kal01501
Class: Human Diseases > Drug resistance: antimicrobial
